EMBL GEMs Desulfonatronovibrio magnus AHT22: Glyoxylate and dicarboxylate metabolism
Organism: Desulfonatronovibrio magnus AHT22
3 reactions and 2 genes.
The model file names no subsystems; reactions are grouped by the subsystem or pathway that their identifiers have in BiGG, VMH, KEGG or MetaCyc, so a group may be only a fragment of its pathway.

reaction | equation | compartment | EC | gene rule | PMID
Glycolate oxidase | Glycolate + O2 => Glyoxylate + Hydrogen peroxide | cytosol | 1.1.3.15 | WP_045213028.1 or WP_045216682.1 | -
Glyoxylate oxidase | Glyoxylate + H2O + NAD+ => 2 H+ + NADH + Oxalate | cytosol | - | - | -
Serine-glyoxilate aminotransferase | Glyoxylate + L-Serine <=> Glycine + Hydroxypyruvate | cytosol | 2.6.1.45 | - | -